Target: PYY2
Organism: Homo sapiens
Evidence: text mining, prediction, high-throughput screens or automatic expansion of pathway diagrams; not curated as such by hand
Identifier: Q9NRI6
Protein name: Putative peptide YY-2

Text-mined or predicted regulation:
Transcription factors without a cited paper, each regulates transcription of PYY2: CTCF, EGR1, FOXA1, MITF, STAT1, TFAP2C [PAZAR, DoRothEA confidence D]

Intercellular roles and location: ecm, secreted